Organism: Desulfosporosinus lacus DSM 15449. Proteins placed by automatic annotation (unreviewed entries).

Sub-pathway: CoA from (R)-pantothenate
Step 1 of 5: pantothenate kinase (EC 2.7.1.33). Genes: coaX (SAMN02746098_00005, A0A1M5PR34)
  (R)-pantothenate + ATP = (R)-4'-phosphopantothenate + ADP + H(+) [RHEA:16373]
Step 3 of 5: phosphopantothenoylcysteine decarboxylase (EC 4.1.1.36); phosphopantothenate--cysteine ligase (CTP) (EC 6.3.2.5). Genes: coaBC (SAMN02746098_00955, A0A1M5UGY4)
  N-[(R)-4-phosphopantothenoyl]-L-cysteine + H(+) = (R)-4'-phosphopantetheine + CO2 [RHEA:16793]
  (R)-4'-phosphopantothenate + L-cysteine + CTP = N-[(R)-4-phosphopantothenoyl]-L-cysteine + CMP + diphosphate + H(+) [RHEA:19397]
Step 4 of 5: pantetheine-phosphate adenylyltransferase (EC 2.7.7.3). Genes: coaD (SAMN02746098_04130, A0A1M6BAZ3)
  (R)-4'-phosphopantetheine + ATP + H(+) = 3'-dephospho-CoA + diphosphate [RHEA:19801]
Step 5 of 5: dephospho-CoA kinase (EC 2.7.1.24). Genes: coaE (SAMN02746098_04175, A0A1M6BLL7)
  3'-dephospho-CoA + ATP = ADP + CoA + H(+) [RHEA:18245]

Pathway: coenzyme A biosynthesis (cofactor biosynthesis) in Desulfosporosinus lacus DSM 15449.
